A KEGG organism pathway
Organism: Chryseobacterium piperi (Prokaryotes > Bacteria > Bacteroidota > Chryseobacterium)
Projected from a reference pathway through KEGG orthologs, so not all of it need apply to this organism.

## Reaction sequence 1
Step 1: Acetyl-[acyl-carrier protein] + Malonyl-[acyl-carrier protein] => Acetoacetyl-[acp]. Acetyl-[acyl-carrier protein] + Malonyl-[acyl-carrier protein] <=> Acetoacetyl-[acp] + CO2 + Acyl-carrier protein (R04355, EC 2.3.1.179, 2.3.1.41). Catalysed by 3-oxoacyl-[acyl-carrier-protein] synthase I: CJF12_15815; 3-oxoacyl-[acyl-carrier-protein] synthase II: fabF (CJF12_13270), CJF12_15935, fabF (CJF12_16930).
Step 2: Acetoacetyl-[acp] <=> (3R)-3-Hydroxybutanoyl-[acyl-carrier protein]. (3R)-3-Hydroxybutanoyl-[acyl-carrier protein] + NADP+ <=> Acetoacetyl-[acp] + NADPH + H+ (R04533, EC 1.1.1.100). Catalysed by 3-oxoacyl-[acyl-carrier protein] reductase: CJF12_03990, fabG (CJF12_14245), CJF12_15810.
Step 3: (3R)-3-Hydroxybutanoyl-[acyl-carrier protein] <=> But-2-enoyl-[acyl-carrier protein]. (3R)-3-Hydroxybutanoyl-[acyl-carrier protein] <=> But-2-enoyl-[acyl-carrier protein] + H2O (R04428, EC 4.2.1.59). Catalysed by 3-hydroxyacyl-[acyl-carrier-protein] dehydratase: CJF12_15910, CJF12_15980; UDP-3-O-[3-hydroxymyristoyl] N-acetylglucosamine deacetylase / 3-hydroxyacyl-[acyl-carrier-protein] dehydratase: CJF12_19165.
Step 4: But-2-enoyl-[acyl-carrier protein] <=> Butyryl-[acp]. Butyryl-[acp] + NAD+ <=> But-2-enoyl-[acyl-carrier protein] + NADH + H+ (R04429, EC 1.3.1.9). Catalysed by enoyl-[acyl-carrier protein] reductase I: CJF12_05670; enoyl-[acyl-carrier protein] reductase II: CJF12_08535. Alternatively: Butyryl-[acp] + NADP+ <=> But-2-enoyl-[acyl-carrier protein] + NADPH + H+ (R04430, EC 1.3.1.10). Catalysed by enoyl-[acyl-carrier protein] reductase I: CJF12_05670.
Step 5: Butyryl-[acp] + Malonyl-[acyl-carrier protein] => 3-Oxohexanoyl-[acp]. Butyryl-[acp] + Malonyl-[acyl-carrier protein] <=> 3-Oxohexanoyl-[acp] + CO2 + Acyl-carrier protein (R04952, EC 2.3.1.179, 2.3.1.41). Catalysed by 3-oxoacyl-[acyl-carrier-protein] synthase I: CJF12_15815; 3-oxoacyl-[acyl-carrier-protein] synthase II: fabF, CJF12_15935.
Step 6: 3-Oxohexanoyl-[acp] <=> (3R)-3-Hydroxyhexanoyl-[acyl-carrier protein]. (3R)-3-Hydroxyhexanoyl-[acyl-carrier protein] + NADP+ <=> 3-Oxohexanoyl-[acp] + NADPH + H+ (R04953, EC 1.1.1.100). Catalysed by 3-oxoacyl-[acyl-carrier protein] reductase: CJF12_03990, fabG, CJF12_15810.
Step 7: (3R)-3-Hydroxyhexanoyl-[acyl-carrier protein] <=> trans-Hex-2-enoyl-[acp]. (3R)-3-Hydroxyhexanoyl-[acyl-carrier protein] <=> trans-Hex-2-enoyl-[acp] + H2O (R04954, EC 4.2.1.59). Catalysed by 3-hydroxyacyl-[acyl-carrier-protein] dehydratase: CJF12_15910, CJF12_15980; UDP-3-O-[3-hydroxymyristoyl] N-acetylglucosamine deacetylase / 3-hydroxyacyl-[acyl-carrier-protein] dehydratase: CJF12_19165.
Step 8: trans-Hex-2-enoyl-[acp] <=> Hexanoyl-[acp]. Hexanoyl-[acp] + NAD+ <=> trans-Hex-2-enoyl-[acp] + NADH + H+ (R04955, EC 1.3.1.9). Catalysed by enoyl-[acyl-carrier protein] reductase I: CJF12_05670; enoyl-[acyl-carrier protein] reductase II: CJF12_08535. Alternatively: Hexanoyl-[acp] + NADP+ <=> trans-Hex-2-enoyl-[acp] + NADPH + H+ (R04956, EC 1.3.1.10). Catalysed by enoyl-[acyl-carrier protein] reductase I: CJF12_05670.
Step 9: Hexanoyl-[acp] + Malonyl-[acyl-carrier protein] => 3-Oxooctanoyl-[acp]. Hexanoyl-[acp] + Malonyl-[acyl-carrier protein] <=> 3-Oxooctanoyl-[acp] + CO2 + Acyl-carrier protein (R04957, EC 2.3.1.179, 2.3.1.41). Catalysed by 3-oxoacyl-[acyl-carrier-protein] synthase I: CJF12_15815; 3-oxoacyl-[acyl-carrier-protein] synthase II: fabF, CJF12_15935.
Step 10: 3-Oxooctanoyl-[acp] <=> (3R)-3-Hydroxyoctanoyl-[acyl-carrier protein]. (3R)-3-Hydroxyoctanoyl-[acyl-carrier protein] + NADP+ <=> 3-Oxooctanoyl-[acp] + NADPH + H+ (R04536, EC 1.1.1.100). Catalysed by 3-oxoacyl-[acyl-carrier protein] reductase: CJF12_03990, fabG, CJF12_15810.
Step 11: (3R)-3-Hydroxyoctanoyl-[acyl-carrier protein] <=> trans-Oct-2-enoyl-[acp]. (3R)-3-Hydroxyoctanoyl-[acyl-carrier protein] <=> trans-Oct-2-enoyl-[acp] + H2O (R04537, EC 4.2.1.59). Catalysed by 3-hydroxyacyl-[acyl-carrier-protein] dehydratase: CJF12_15910, CJF12_15980; UDP-3-O-[3-hydroxymyristoyl] N-acetylglucosamine deacetylase / 3-hydroxyacyl-[acyl-carrier-protein] dehydratase: CJF12_19165.
Step 12: trans-Oct-2-enoyl-[acp] <=> Octanoyl-[acp]. Octanoyl-[acp] + NAD+ <=> trans-Oct-2-enoyl-[acp] + NADH + H+ (R04958, EC 1.3.1.9). Catalysed by enoyl-[acyl-carrier protein] reductase I: CJF12_05670; enoyl-[acyl-carrier protein] reductase II: CJF12_08535. Alternatively: Octanoyl-[acp] + NADP+ <=> trans-Oct-2-enoyl-[acp] + NADPH + H+ (R04959, EC 1.3.1.10). Catalysed by enoyl-[acyl-carrier protein] reductase I: CJF12_05670.
Step 13: Octanoyl-[acp] + Malonyl-[acyl-carrier protein] => 3-Oxodecanoyl-[acp]. Octanoyl-[acp] + Malonyl-[acyl-carrier protein] <=> 3-Oxodecanoyl-[acp] + CO2 + Acyl-carrier protein (R04960, EC 2.3.1.179, 2.3.1.41). Catalysed by 3-oxoacyl-[acyl-carrier-protein] synthase I: CJF12_15815; 3-oxoacyl-[acyl-carrier-protein] synthase II: fabF, CJF12_15935.
Step 14: 3-Oxodecanoyl-[acp] <=> (3R)-3-Hydroxydecanoyl-[acyl-carrier protein]. (3R)-3-Hydroxydecanoyl-[acyl-carrier protein] + NADP+ <=> 3-Oxodecanoyl-[acp] + NADPH (R04534, EC 1.1.1.100). Catalysed by 3-oxoacyl-[acyl-carrier protein] reductase: CJF12_03990, fabG, CJF12_15810.
Step 15: (3R)-3-Hydroxydecanoyl-[acyl-carrier protein] <=> trans-Dec-2-enoyl-[acp]. (3R)-3-Hydroxydecanoyl-[acyl-carrier protein] <=> trans-Dec-2-enoyl-[acp] + H2O (R04535, EC 4.2.1.59). Catalysed by 3-hydroxyacyl-[acyl-carrier-protein] dehydratase: CJF12_15910, CJF12_15980; UDP-3-O-[3-hydroxymyristoyl] N-acetylglucosamine deacetylase / 3-hydroxyacyl-[acyl-carrier-protein] dehydratase: CJF12_19165.
Step 16: trans-Dec-2-enoyl-[acp] <=> Decanoyl-[acp]. Decanoyl-[acp] + NAD+ <=> trans-Dec-2-enoyl-[acp] + NADH + H+ (R04961, EC 1.3.1.9). Catalysed by enoyl-[acyl-carrier protein] reductase I: CJF12_05670; enoyl-[acyl-carrier protein] reductase II: CJF12_08535. Alternatively: Decanoyl-[acp] + NADP+ <=> trans-Dec-2-enoyl-[acp] + NADPH + H+ (R04962, EC 1.3.1.10). Catalysed by enoyl-[acyl-carrier protein] reductase I: CJF12_05670.
Step 17: Decanoyl-[acp] + Malonyl-[acyl-carrier protein] => 3-Oxododecanoyl-[acp]. Decanoyl-[acp] + Malonyl-[acyl-carrier protein] <=> 3-Oxododecanoyl-[acp] + CO2 + Acyl-carrier protein (R04963, EC 2.3.1.179, 2.3.1.41). Catalysed by 3-oxoacyl-[acyl-carrier-protein] synthase I: CJF12_15815; 3-oxoacyl-[acyl-carrier-protein] synthase II: fabF, CJF12_15935.
Step 18: 3-Oxododecanoyl-[acp] <=> (3R)-3-Hydroxydodecanoyl-[acyl-carrier protein]. (3R)-3-Hydroxydodecanoyl-[acyl-carrier protein] + NADP+ <=> 3-Oxododecanoyl-[acp] + NADPH + H+ (R04964, EC 1.1.1.100). Catalysed by 3-oxoacyl-[acyl-carrier protein] reductase: CJF12_03990, fabG, CJF12_15810.
Step 19: (3R)-3-Hydroxydodecanoyl-[acyl-carrier protein] <=> trans-Dodec-2-enoyl-[acp]. (3R)-3-Hydroxydodecanoyl-[acyl-carrier protein] <=> trans-Dodec-2-enoyl-[acp] + H2O (R04965, EC 4.2.1.59). Catalysed by 3-hydroxyacyl-[acyl-carrier-protein] dehydratase: CJF12_15910, CJF12_15980; UDP-3-O-[3-hydroxymyristoyl] N-acetylglucosamine deacetylase / 3-hydroxyacyl-[acyl-carrier-protein] dehydratase: CJF12_19165.
Step 20: trans-Dodec-2-enoyl-[acp] <=> Dodecanoyl-[acyl-carrier protein]. Dodecanoyl-[acyl-carrier protein] + NAD+ <=> trans-Dodec-2-enoyl-[acp] + NADH + H+ (R04724, EC 1.3.1.9). Catalysed by enoyl-[acyl-carrier protein] reductase I: CJF12_05670; enoyl-[acyl-carrier protein] reductase II: CJF12_08535. Alternatively: Dodecanoyl-[acyl-carrier protein] + NADP+ <=> trans-Dodec-2-enoyl-[acp] + NADPH + H+ (R04725, EC 1.3.1.10). Catalysed by enoyl-[acyl-carrier protein] reductase I: CJF12_05670.
Step 21: Dodecanoyl-[acyl-carrier protein] + Malonyl-[acyl-carrier protein] => 3-Oxotetradecanoyl-[acp]. Dodecanoyl-[acyl-carrier protein] + Malonyl-[acyl-carrier protein] <=> 3-Oxotetradecanoyl-[acp] + CO2 + Acyl-carrier protein (R04726, EC 2.3.1.179, 2.3.1.41). Catalysed by 3-oxoacyl-[acyl-carrier-protein] synthase I: CJF12_15815; 3-oxoacyl-[acyl-carrier-protein] synthase II: fabF, CJF12_15935.
Step 22: 3-Oxotetradecanoyl-[acp] <=> (3R)-3-Hydroxytetradecanoyl-[acyl-carrier protein]. (3R)-3-Hydroxytetradecanoyl-[acyl-carrier protein] + NADP+ <=> 3-Oxotetradecanoyl-[acp] + NADPH + H+ (R04566, EC 1.1.1.100). Catalysed by 3-oxoacyl-[acyl-carrier protein] reductase: CJF12_03990, fabG, CJF12_15810.
Step 23: (3R)-3-Hydroxytetradecanoyl-[acyl-carrier protein] <=> trans-Tetradec-2-enoyl-[acp]. (3R)-3-Hydroxytetradecanoyl-[acyl-carrier protein] <=> trans-Tetradec-2-enoyl-[acp] + H2O (R04568, EC 4.2.1.59). Catalysed by 3-hydroxyacyl-[acyl-carrier-protein] dehydratase: CJF12_15910, CJF12_15980; UDP-3-O-[3-hydroxymyristoyl] N-acetylglucosamine deacetylase / 3-hydroxyacyl-[acyl-carrier-protein] dehydratase: CJF12_19165.
Step 24: trans-Tetradec-2-enoyl-[acp] <=> Tetradecanoyl-[acp]. Tetradecanoyl-[acp] + NAD+ <=> trans-Tetradec-2-enoyl-[acp] + NADH + H+ (R04966, EC 1.3.1.9). Catalysed by enoyl-[acyl-carrier protein] reductase I: CJF12_05670; enoyl-[acyl-carrier protein] reductase II: CJF12_08535. Alternatively: Tetradecanoyl-[acp] + NADP+ <=> trans-Tetradec-2-enoyl-[acp] + NADPH + H+ (R04967, EC 1.3.1.10). Catalysed by enoyl-[acyl-carrier protein] reductase I: CJF12_05670.
Step 25: Tetradecanoyl-[acp] + Malonyl-[acyl-carrier protein] => 3-Oxohexadecanoyl-[acp]. Tetradecanoyl-[acp] + Malonyl-[acyl-carrier protein] <=> 3-Oxohexadecanoyl-[acp] + CO2 + Acyl-carrier protein (R04968, EC 2.3.1.179, 2.3.1.41). Catalysed by 3-oxoacyl-[acyl-carrier-protein] synthase I: CJF12_15815; 3-oxoacyl-[acyl-carrier-protein] synthase II: fabF, CJF12_15935.
Step 26: 3-Oxohexadecanoyl-[acp] <=> (3R)-3-Hydroxypalmitoyl-[acyl-carrier protein]. (3R)-3-Hydroxypalmitoyl-[acyl-carrier protein] + NADP+ <=> 3-Oxohexadecanoyl-[acp] + NADPH + H+ (R04543, EC 1.1.1.100). Catalysed by 3-oxoacyl-[acyl-carrier protein] reductase: CJF12_03990, fabG, CJF12_15810.
Step 27: (3R)-3-Hydroxypalmitoyl-[acyl-carrier protein] <=> trans-Hexadec-2-enoyl-[acp]. (3R)-3-Hydroxypalmitoyl-[acyl-carrier protein] <=> trans-Hexadec-2-enoyl-[acp] + H2O (R04544, EC 4.2.1.59). Catalysed by 3-hydroxyacyl-[acyl-carrier-protein] dehydratase: CJF12_15910, CJF12_15980; UDP-3-O-[3-hydroxymyristoyl] N-acetylglucosamine deacetylase / 3-hydroxyacyl-[acyl-carrier-protein] dehydratase: CJF12_19165.
Step 28: trans-Hexadec-2-enoyl-[acp] <=> Hexadecanoyl-[acp]. Hexadecanoyl-[acp] + NAD+ <=> trans-Hexadec-2-enoyl-[acp] + NADH + H+ (R04969, EC 1.3.1.9). Catalysed by enoyl-[acyl-carrier protein] reductase I: CJF12_05670; enoyl-[acyl-carrier protein] reductase II: CJF12_08535. Alternatively: Hexadecanoyl-[acp] + NADP+ <=> trans-Hexadec-2-enoyl-[acp] + NADPH + H+ (R04970, EC 1.3.1.10). Catalysed by enoyl-[acyl-carrier protein] reductase I: CJF12_05670.

## Reaction sequence 2 (genes listed for only part of it)
Step 1: Acetyl-CoA <=> Malonyl-CoA. ATP + Acetyl-CoA + HCO3- <=> ADP + Orthophosphate + Malonyl-CoA (R00742, EC 6.4.1.2). Catalysed by acetyl-CoA carboxylase, biotin carboxylase subunit: accC (CJF12_16530); acetyl-CoA carboxylase carboxyl transferase subunit alpha: CJF12_16465; acetyl-CoA carboxylase carboxyl transferase subunit beta: accD (CJF12_14025); acetyl-CoA carboxylase biotin carboxyl carrier protein: accB (CJF12_16535).
Step 2: Malonyl-CoA => Malonyl-[acyl-carrier protein]. Malonyl-CoA + Acyl-carrier protein <=> CoA + Malonyl-[acyl-carrier protein] (R01626, EC 2.3.1.39). Catalysed by [acyl-carrier-protein] S-malonyltransferase: fabD (CJF12_12615).
Step 3: From the substrate of step 1: Acetyl-CoA => Acetyl-[acyl-carrier protein]. Reaction R01624. No gene is listed for this step.
Step 4: Acetyl-[acyl-carrier protein] + Malonyl-[acyl-carrier protein] => Acetoacetyl-[acp]. Reaction R04355 (CJF12_15815, fabF, CJF12_15935), as in step 1 of reaction sequence 1.
- Alternative to steps 3-4: Acetyl-CoA + Malonyl-[acyl-carrier protein] => Acetoacetyl-[acp]. Acetyl-CoA + Malonyl-[acyl-carrier protein] <=> Acetoacetyl-[acp] + CoA + CO2 (R10707, EC 2.3.1.180). Catalysed by 3-oxoacyl-[acyl-carrier-protein] synthase III: CJF12_00755, CJF12_03895, CJF12_06145, CJF12_07325, CJF12_15990.

## Further reactions
- Hexadecanoic acid => Palmitoyl-CoA. ATP + Hexadecanoic acid + CoA <=> AMP + Palmitoyl-CoA + Diphosphate (R01280, EC 6.2.1.3). Catalysed by long-chain-fatty-acid---CoA ligase: CJF12_00490, CJF12_07960.
- Acyl-[acyl-carrier protein] + Malonyl-[acyl-carrier protein] => 3-Oxoacyl-[acyl-carrier protein]. Acyl-[acyl-carrier protein] + Malonyl-[acyl-carrier protein] <=> 3-Oxoacyl-[acyl-carrier protein] + CO2 + Acyl-carrier protein (R02768, EC 2.3.1.179, 2.3.1.41). Catalysed by 3-oxoacyl-[acyl-carrier-protein] synthase I: CJF12_15815; 3-oxoacyl-[acyl-carrier-protein] synthase II: fabF, CJF12_15935.
- 3-Oxoacyl-[acyl-carrier protein] <=> (3R)-3-Hydroxyacyl-[acyl-carrier protein]. (3R)-3-Hydroxyacyl-[acyl-carrier protein] + NADP+ <=> 3-Oxoacyl-[acyl-carrier protein] + NADPH + H+ (R02767, EC 1.1.1.100). Catalysed by 3-oxoacyl-[acyl-carrier protein] reductase: CJF12_03990, fabG, CJF12_15810.
- (3R)-3-Hydroxyacyl-[acyl-carrier protein] <=> trans-2,3-Dehydroacyl-[acyl-carrier protein]. (3R)-3-Hydroxyacyl-[acyl-carrier protein] <=> trans-2,3-Dehydroacyl-[acyl-carrier protein] + H2O (R10208, EC 4.2.1.59). Catalysed by 3-hydroxyacyl-[acyl-carrier-protein] dehydratase: CJF12_15910, CJF12_15980; UDP-3-O-[3-hydroxymyristoyl] N-acetylglucosamine deacetylase / 3-hydroxyacyl-[acyl-carrier-protein] dehydratase: CJF12_19165.
- trans-2,3-Dehydroacyl-[acyl-carrier protein] <=> Acyl-[acyl-carrier protein]. Acyl-[acyl-carrier protein] + NAD+ <=> trans-2,3-Dehydroacyl-[acyl-carrier protein] + NADH + H+ (R01403, EC 1.3.1.9). Catalysed by enoyl-[acyl-carrier protein] reductase I: CJF12_05670; enoyl-[acyl-carrier protein] reductase II: CJF12_08535.
- trans-2,3-Dehydroacyl-[acyl-carrier protein] <=> Acyl-[acyl-carrier protein]. Acyl-[acyl-carrier protein] + NADP+ <=> trans-2,3-Dehydroacyl-[acyl-carrier protein] + NADPH + H+ (R01404, EC 1.3.1.10). Catalysed by enoyl-[acyl-carrier protein] reductase I: CJF12_05670.
- Hexadecanoyl-[acp] + Malonyl-[acyl-carrier protein] => 3-Oxostearoyl-[acp]. Hexadecanoyl-[acp] + Malonyl-[acyl-carrier protein] <=> 3-Oxostearoyl-[acp] + Acyl-carrier protein + CO2 (R07762, EC 2.3.1.179, 2.3.1.41). Catalysed by 3-oxoacyl-[acyl-carrier-protein] synthase I: CJF12_15815; 3-oxoacyl-[acyl-carrier-protein] synthase II: fabF, CJF12_15935.
- 3-Oxostearoyl-[acp] <=> (3R)-3-Hydroxyoctadecanoyl-[acyl-carrier protein]. 3-Oxostearoyl-[acp] + NADPH + H+ <=> (3R)-3-Hydroxyoctadecanoyl-[acyl-carrier protein] + NADP+ (R07763, EC 1.1.1.100). Catalysed by 3-oxoacyl-[acyl-carrier protein] reductase: CJF12_03990, fabG, CJF12_15810.
- (3R)-3-Hydroxyoctadecanoyl-[acyl-carrier protein] <=> (2E)-Octadecenoyl-[acp]. (3R)-3-Hydroxyoctadecanoyl-[acyl-carrier protein] <=> (2E)-Octadecenoyl-[acp] + H2O (R07764, EC 2.3.1.-, 4.2.1.-). Catalysed by 3-hydroxyacyl-[acyl-carrier-protein] dehydratase: CJF12_15910, CJF12_15980.
- (2E)-Octadecenoyl-[acp] <=> Octadecanoyl-[acyl-carrier protein]. (2E)-Octadecenoyl-[acp] + NADH + H+ <=> Octadecanoyl-[acyl-carrier protein] + NAD+ (R07765, EC 1.3.1.9). Catalysed by enoyl-[acyl-carrier protein] reductase I: CJF12_05670; enoyl-[acyl-carrier protein] reductase II: CJF12_08535.
- Octadecanoyl-[acyl-carrier protein] => Oleoyl-[acyl-carrier protein]. Octadecanoyl-[acyl-carrier protein] + 2 Reduced ferredoxin + Oxygen + 2 H+ <=> Oleoyl-[acyl-carrier protein] + 2 Oxidized ferredoxin + 2 H2O (R03370, EC 1.14.19.2). Catalysed by acyl-[acyl-carrier protein] desaturase: CJF12_05615.
- Hexadecanoyl-[acp] => Hexadecenoyl-[acyl-carrier protein]. Hexadecanoyl-[acp] + 2 Reduced ferredoxin + Oxygen + 2 H+ <=> Hexadecenoyl-[acyl-carrier protein] + 2 Oxidized ferredoxin + 2 H2O (R08161, EC 1.14.19.2). Catalysed by acyl-[acyl-carrier protein] desaturase: CJF12_05615.
- Long-chain fatty acid => Long-chain acyl-CoA. ATP + Long-chain fatty acid + CoA <=> AMP + Diphosphate + Long-chain acyl-CoA (R00390, EC 6.2.1.3). Catalysed by long-chain-fatty-acid---CoA ligase: CJF12_00490, CJF12_07960.

## Other genes on the map
- CJF12_01490: acyl carrier protein [K02078]
- CJF12_15820: acyl carrier protein [K02078]
- CJF12_15940: acyl carrier protein [K02078]
- CJF12_16935: acyl carrier protein [K02078]

## Compounds on the reference map, across all species
Acetyl-CoA; Malonyl-CoA; Palmitoyl-CoA; Acyl-[acyl-carrier protein]; Acyl-carrier protein; Hexadecanoic acid; Malonate; Long-chain fatty acid; 3-Oxoacyl-[acyl-carrier protein]; trans-2,3-Dehydroacyl-[acyl-carrier protein]; (9Z)-Octadecenoic acid; Oleoyl-[acyl-carrier protein]; Malonyl-[acyl-carrier protein]; (3R)-3-Hydroxyacyl-[acyl-carrier protein]; Octadecanoic acid; Decanoic acid; Dodecanoic acid; Long-chain acyl-CoA; Acetyl-[acyl-carrier protein]; Octadecanoyl-[acyl-carrier protein]; cis-Dec-3-enoyl-[acp]; But-2-enoyl-[acyl-carrier protein]; (3R)-3-Hydroxybutanoyl-[acyl-carrier protein]; (3R)-3-Hydroxydecanoyl-[acyl-carrier protein]; (3R)-3-Hydroxyoctanoyl-[acyl-carrier protein]; (3R)-3-Hydroxypalmitoyl-[acyl-carrier protein]; (3R)-3-Hydroxytetradecanoyl-[acyl-carrier protein]; Dodecanoyl-[acyl-carrier protein]; Acetoacetyl-[acp]; Butyryl-[acp]; 3-Oxohexanoyl-[acp]; (3R)-3-Hydroxyhexanoyl-[acyl-carrier protein]; trans-Hex-2-enoyl-[acp]; Hexanoyl-[acp]; 3-Oxooctanoyl-[acp]; trans-Oct-2-enoyl-[acp]; Octanoyl-[acp]; 3-Oxodecanoyl-[acp]; trans-Dec-2-enoyl-[acp]; Decanoyl-[acp]; 3-Oxododecanoyl-[acp]; (3R)-3-Hydroxydodecanoyl-[acyl-carrier protein]; trans-Dodec-2-enoyl-[acp]; 3-Oxotetradecanoyl-[acp]; trans-Tetradec-2-enoyl-[acp]; Tetradecanoyl-[acp]; 3-Oxohexadecanoyl-[acp]; trans-Hexadec-2-enoyl-[acp]; Hexadecanoyl-[acp]; Octanoic acid; Tetradecanoic acid; (9Z)-Hexadecenoic acid; 3-Oxostearoyl-[acp]; (3R)-3-Hydroxyoctadecanoyl-[acyl-carrier protein]; (2E)-Octadecenoyl-[acp]; Hexadecenoyl-[acyl-carrier protein]; Long-chain acyl-[acyl-carrier protein]; n-7 Unsaturated acyl-[acyl-carrier protein]

This pathway is Fatty acid biosynthesis - Chryseobacterium piperi.
KEGG pathway cpip00061
Class: Metabolism > Lipid metabolism

## Modules complete in this genome
- beta-Oxidation, acyl-CoA synthesis (M00086)
- Fatty acid biosynthesis, initiation (M00082)
- Fatty acid biosynthesis, elongation (M00083)

## Related pathways
- Citrate cycle (TCA cycle); Fatty acid degradation; beta-Alanine metabolism; Glycerolipid metabolism; Glycerophospholipid metabolism; Pyruvate metabolism; Lipoic acid metabolism
